EMBL GEMs Niastella yeongjuensis DSM 17621: Transport, Outer Membrane
Organism: Niastella yeongjuensis DSM 17621
18 reactions and 9 genes.
The model file names no subsystems; reactions are grouped by the subsystem or pathway that their identifiers have in BiGG, VMH, KEGG or MetaCyc, so a group may be only a fragment of its pathway.

1. 4-hydroxybenzaldehyde transport via diffusion (extracellular to periplasm) (4HBALDtex)
   4-Hydroxybenzaldehyde [extracellular space] <-> 4-Hydroxybenzaldehyde [periplasm]
   Genes: WP_081197301.1 or WP_081198833.1

2. 4-Hydroxybenzoate transport (extracellular) (4HBZtex)
   4-Hydroxybenzoate [extracellular space] <-> 4-Hydroxybenzoate [periplasm]
   Genes: WP_081197301.1 or WP_081198833.1

3. Arsenate transporter (extracellular to periplasm) (ASO4tex)
   Arsenate [extracellular space] <-> Arsenate [periplasm]
   Genes: WP_081197301.1 or WP_081198833.1

4. Benzoate transport via diffusion (extracellular to periplasm) (BZtex)
   Benzoate [extracellular space] <-> Benzoate [periplasm]
   Genes: WP_081197301.1 or WP_081198833.1

5. CHOLS LPAREN ex RPAREN (CHOLS_ex)
   Choline sulfate [extracellular space] <-> Choline sulfate [periplasm]
   Genes: WP_081197469.1

6. Deoxyadenosine transport via diffusion (extracellular to periplasm) (DADNtex)
   Deoxyadenosine [extracellular space] <-> Deoxyadenosine [periplasm]

7. Deoxycytidine transport via diffusion (extracellular to periplasm) (DCYTtex)
   Deoxycytidine [extracellular space] <-> Deoxycytidine [periplasm]

8. Deoxyuridine transport via diffusion (extracellular to periplasm) (DURItex)
   Deoxyuridine [extracellular space] <-> Deoxyuridine [periplasm]

9. Guanine transport via diffusion (extracellular to periplasm) (GUAtex)
   Guanine [extracellular space] <-> Guanine [periplasm]
   Genes: WP_081197301.1 or WP_081198833.1

10. 4-hydroxyphenylacetate transport via diffusion (extracellular to periplasm) (HPAtex)
   4-Hydroxyphenylacetate [extracellular space] <-> 4-Hydroxyphenylacetate [periplasm]
   Genes: WP_081204716.1

11. KDO(2)-lipid IV A transport via vector (periplasm to extracellular) (K2L4Atex)
   KDO(2)-lipid IV(A) [periplasm] -> KDO(2)-lipid IV(A) [extracellular space]

12. Oxalate:Formate antiporter (extracellular to periplasm) (OXFOtex)
   Oxalate [extracellular space] <-> Oxalate [periplasm]
   Genes: WP_081197301.1 or WP_081198833.1

13. Protoheme transport irreversible out via diffusion (periplasm to extracellular) (PHEMEtiex)
   Protoheme [periplasm] -> Protoheme [extracellular space]

14. Toluene  outer membrane porin transport (TOLtex)
   Toluene [extracellular space] <-> Toluene [periplasm]
   Genes: WP_081197301.1 or WP_081198833.1

15. Novobiocin transport via diffusion (extracellular to periplasm) (NOVBCNtex)
   Novobiocin [extracellular space] <-> Novobiocin [periplasm]
   Genes: none (spontaneous)

16. Novobiocin transport via TolC system (NOVBCNtpp)
   H+ [periplasm] + Novobiocin [periplasm] -> H+ [cytosol] + Novobiocin [extracellular space]
   Genes: (WP_081199168.1 and WP_081203162.1 and WP_090519643.1) or (WP_081203162.1 and WP_081203379.1 and WP_081204411.1) or (WP_081203162.1 and WP_081204411.1 and WP_090519643.1)

17. Rifampin transport via diffusion (extracellular to periplasm) (RFAMPtex)
   Rifampin [extracellular space] <-> Rifampin [periplasm]
   Genes: none (spontaneous)

18. Rifampin transport via TolC system (RFAMPtpp)
   H+ [periplasm] + Rifampin [periplasm] -> H+ [cytosol] + Rifampin [extracellular space]
   Genes: (WP_081199168.1 and WP_081203162.1 and WP_090519643.1) or (WP_081203162.1 and WP_081203379.1 and WP_081204411.1) or (WP_081203162.1 and WP_081204411.1 and WP_090519643.1)

Genes: WP_081197301.1, WP_081198833.1, WP_081197469.1, WP_081204716.1, WP_081199168.1, WP_081203162.1, WP_090519643.1, WP_081203379.1, WP_081204411.1